EMBL GEMs Formosa algae KMM 3553: Cell Envelope Biosynthesis
Organism: Formosa algae KMM 3553
115 reactions and 38 genes.
The model file names no subsystems; reactions are grouped by the subsystem or pathway that their identifiers have in BiGG, VMH, KEGG or MetaCyc, so a group may be only a fragment of its pathway.

reaction | equation | compartment | EC | gene rule | PMID
3-oxoacyl-[acyl-carrier-protein] reductase (n-C4:0) | Acetoacetyl-ACP + H+ + NADPH <-> (3R)-3-Hydroxyacyl-[acyl-carrier protein] + NADP+ | cytosol | 1.1.1.100 | WP_057779760.1 or WP_057782047.1 or WP_057782068.1 | -
3-hydroxyacyl-[acyl-carrier-protein] dehydratase (n-C4:0) | (3R)-3-Hydroxyacyl-[acyl-carrier protein] -> But-2-enoyl-[acyl-carrier protein] + H2O | cytosol | 4.2.1.58 | WP_057779015.1 | -
Enoyl-[acyl-carrier-protein] reductase (NADH) (n-C4:0) | But-2-enoyl-[acyl-carrier protein] + H+ + NADH -> Butyryl-ACP (n-C4:0ACP) + NAD+ | cytosol | 2.3.1.- | WP_057778481.1 or WP_057780359.1 | -
3-oxoacyl-[acyl-carrier-protein] synthase (n-C6:0) | Butyryl-ACP (n-C4:0ACP) + H+ + Malonyl-[acyl-carrier protein] -> 3-Oxohexanoyl-[acyl-carrier protein] + Acyl carrier protein + CO2 | cytosol | 2.3.1.86 | WP_057778989.1 or WP_057779017.1 or WP_057783499.1 or WP_057784039.1 | -
3-oxoacyl-[acyl-carrier-protein] reductase (n-C6:0) | 3-Oxohexanoyl-[acyl-carrier protein] + H+ + NADPH <-> (R)-3-Hydroxyhexanoyl-[acyl-carrier protein] + NADP+ | cytosol | 2.3.1.86 | WP_057779760.1 or WP_057782047.1 or WP_057782068.1 | -
3-hydroxyacyl-[acyl-carrier-protein] dehydratase (n-C6:0) | (R)-3-Hydroxyhexanoyl-[acyl-carrier protein] -> H2O + Trans-Hex-2-enoyl-[acyl-carrier protein] | cytosol | 4.2.1.59 | WP_057779015.1 | -
Enoyl-[acyl-carrier-protein] reductase (NADH) (n-C6:0) | H+ + NADH + Trans-Hex-2-enoyl-[acyl-carrier protein] -> Hexanoyl-ACP (n-C6:0ACP) + NAD+ | cytosol | 2.3.1.- | WP_057778481.1 or WP_057780359.1 | -
3-oxoacyl-[acyl-carrier-protein] synthase (n-C8:0) | H+ + Hexanoyl-ACP (n-C6:0ACP) + Malonyl-[acyl-carrier protein] -> 3-Oxooctanoyl-[acyl-carrier protein] + Acyl carrier protein + CO2 | cytosol | 2.3.1.86 | WP_057778989.1 or WP_057779017.1 or WP_057783499.1 or WP_057784039.1 | -
3-oxoacyl-[acyl-carrier-protein] reductase (n-C8:0) | 3-Oxooctanoyl-[acyl-carrier protein] + H+ + NADPH <-> (R)-3-Hydroxyoctanoyl-[acyl-carrier protein] + NADP+ | cytosol | 2.3.1.86 | WP_057779760.1 or WP_057782047.1 or WP_057782068.1 | -
3-hydroxyacyl-[acyl-carrier-protein] dehydratase (n-C8:0) | (R)-3-Hydroxyoctanoyl-[acyl-carrier protein] -> H2O + Trans-Oct-2-enoyl-[acyl-carrier protein] | cytosol | 4.2.1.59 | WP_057779015.1 | -
Enoyl-[acyl-carrier-protein] reductase (NADH) (n-C8:0) | H+ + NADH + Trans-Oct-2-enoyl-[acyl-carrier protein] -> NAD+ + Octanoyl-ACP (n-C8:0ACP) | cytosol | 2.3.1.- | WP_057778481.1 or WP_057780359.1 | -
3-oxoacyl-[acyl-carrier-protein] synthase (n-C10:0) | H+ + Malonyl-[acyl-carrier protein] + Octanoyl-ACP (n-C8:0ACP) -> 3-Oxodecanoyl-[acyl-carrier protein] + Acyl carrier protein + CO2 | cytosol | 2.3.1.86 | WP_057778989.1 or WP_057779017.1 or WP_057783499.1 or WP_057784039.1 | -
3-oxoacyl-[acyl-carrier-protein] reductase (n-C10:0) | 3-Oxodecanoyl-[acyl-carrier protein] + H+ + NADPH <-> (R)-3-Hydroxydecanoyl-[acyl-carrier protein] + NADP+ | cytosol | 2.3.1.86 | WP_057779760.1 or WP_057782047.1 or WP_057782068.1 | -
3-hydroxyacyl-[acyl-carrier-protein] dehydratase (n-C10:0) | (R)-3-Hydroxydecanoyl-[acyl-carrier protein] -> H2O + Trans-Dec-2-enoyl-[acyl-carrier protein] | cytosol | 4.2.1.59 | WP_057779015.1 | -
Enoyl-[acyl-carrier-protein] reductase (NADH) (n-C10:0) | H+ + NADH + Trans-Dec-2-enoyl-[acyl-carrier protein] -> Decanoyl-ACP (n-C10:0ACP) + NAD+ | cytosol | 2.3.1.- | WP_057778481.1 or WP_057780359.1 | -
3-oxoacyl-[acyl-carrier-protein] synthase (n-C12:0) | Decanoyl-ACP (n-C10:0ACP) + H+ + Malonyl-[acyl-carrier protein] -> 3-Oxododecanoyl-[acyl-carrier protein] + Acyl carrier protein + CO2 | cytosol | 2.3.1.86 | WP_057778989.1 or WP_057779017.1 or WP_057783499.1 or WP_057784039.1 | -
3-oxoacyl-[acyl-carrier-protein] reductase (n-C12:0) | 3-Oxododecanoyl-[acyl-carrier protein] + H+ + NADPH <-> (R)-3-Hydroxydodecanoyl-[acyl-carrier protein] + NADP+ | cytosol | 2.3.1.86 | WP_057779760.1 or WP_057782047.1 or WP_057782068.1 | -
3-hydroxyacyl-[acyl-carrier-protein] dehydratase (n-C12:0) | (R)-3-Hydroxydodecanoyl-[acyl-carrier protein] -> H2O + Trans-Dodec-2-enoyl-[acyl-carrier protein] | cytosol | 4.2.1.59 | WP_057779015.1 | -
Enoyl-[acyl-carrier-protein] reductase (NADH) (n-C12:0) | H+ + NADH + Trans-Dodec-2-enoyl-[acyl-carrier protein] -> Dodecanoyl-ACP (n-C12:0ACP) + NAD+ | cytosol | 2.3.1.- | WP_057778481.1 or WP_057780359.1 | -
3-oxoacyl-[acyl-carrier-protein] synthase (n-C14:0) | Dodecanoyl-ACP (n-C12:0ACP) + H+ + Malonyl-[acyl-carrier protein] -> 3-Oxotetradecanoyl-[acyl-carrier protein] + Acyl carrier protein + CO2 | cytosol | 2.3.1.86 | WP_057778989.1 or WP_057779017.1 or WP_057783499.1 or WP_057784039.1 | -
3-oxoacyl-[acyl-carrier-protein] reductase (n-C14:0) | 3-Oxotetradecanoyl-[acyl-carrier protein] + H+ + NADPH <-> (R)-3-Hydroxytetradecanoyl-[acyl-carrier protein] + NADP+ | cytosol | 2.3.1.86 | WP_057779760.1 or WP_057782047.1 or WP_057782068.1 | -
3-hydroxyacyl-[acyl-carrier-protein] dehydratase (n-C14:0) | (R)-3-Hydroxytetradecanoyl-[acyl-carrier protein] -> H2O + Trans-Tetradec-2-enoyl-[acyl-carrier protein] | cytosol | 4.2.1.59 | WP_057779015.1 | -
Enoyl-[acyl-carrier-protein] reductase (NADH) (n-C14:0) | H+ + NADH + Trans-Tetradec-2-enoyl-[acyl-carrier protein] -> Myristoyl-ACP (n-C14:0ACP) + NAD+ | cytosol | 2.3.1.- | WP_057778481.1 or WP_057780359.1 | -
3-oxoacyl-[acyl-carrier-protein] synthase (n-C16:0) | H+ + Malonyl-[acyl-carrier protein] + Myristoyl-ACP (n-C14:0ACP) -> 3-Oxohexadecanoyl-[acyl-carrier protein] + Acyl carrier protein + CO2 | cytosol | 2.3.1.86 | WP_057778989.1 or WP_057779017.1 or WP_057783499.1 or WP_057784039.1 | -
3-oxoacyl-[acyl-carrier-protein] reductase (n-C16:0) | 3-Oxohexadecanoyl-[acyl-carrier protein] + H+ + NADPH <-> R-3-hydroxypalmitoyl-[acyl-carrier protein] + NADP+ | cytosol | 2.3.1.86 | WP_057779760.1 or WP_057782047.1 or WP_057782068.1 | -
3-hydroxyacyl-[acyl-carrier-protein] dehydratase (n-C16:0) | R-3-hydroxypalmitoyl-[acyl-carrier protein] -> H2O + Trans-Hexadec-2-enoyl-[acyl-carrier protein] | cytosol | 4.2.1.59 | WP_057779015.1 | -
Enoyl-[acyl-carrier-protein] reductase (NADH) (n-C16:0) | H+ + NADH + Trans-Hexadec-2-enoyl-[acyl-carrier protein] -> NAD+ + Palmitoyl-ACP (n-C16:0ACP) | cytosol | 1.3.1.9 | WP_057778481.1 or WP_057780359.1 | -
3-oxoacyl-[acyl-carrier-protein] synthase (n-C18:0) | H+ + Malonyl-[acyl-carrier protein] + Palmitoyl-ACP (n-C16:0ACP) -> 3-Oxooctadecanoyl-[acyl-carrier protein] + Acyl carrier protein + CO2 | cytosol | 2.3.1.41 | WP_057778989.1 or WP_057779017.1 or WP_057783499.1 or WP_057784039.1 | -
3-oxoacyl-[acyl-carrier-protein] reductase (n-C18:0) | 3-Oxooctadecanoyl-[acyl-carrier protein] + H+ + NADPH <-> (R)-3-Hydroxyoctadecanoyl-[acyl-carrier protein] + NADP+ | cytosol | 1.1.1.100 | WP_057779760.1 or WP_057782047.1 or WP_057782068.1 | -
3-hydroxyacyl-[acyl-carrier-protein] dehydratase (n-C18:0) | (R)-3-Hydroxyoctadecanoyl-[acyl-carrier protein] -> H2O + Trans-octadec-2-enoyl-[acyl-carrier protein] | cytosol | 4.2.1.61 | WP_057779015.1 | -
Enoyl-[acyl-carrier-protein] reductase (NADH) (n-C18:0) | H+ + NADH + Trans-octadec-2-enoyl-[acyl-carrier protein] -> NAD+ + Octadecanoyl-ACP (n-C18:0ACP) | cytosol | 1.3.1.9 | WP_057778481.1 or WP_057780359.1 | -
Enoyl-[acyl-carrier-protein] reductase (NADPH) (n-C18:0) | H+ + NADPH + Trans-octadec-2-enoyl-[acyl-carrier protein] -> NADP+ + Octadecanoyl-ACP (n-C18:0ACP) | cytosol | 1.3.1.10 | WP_057780359.1 | -
Acyl-[acyl-carrier-protein] synthetase (n-C14:0) | Acyl carrier protein + ATP + Tetradecanoate (n-C14:0) -> AMP + Myristoyl-ACP (n-C14:0ACP) + Diphosphate | cytosol | 6.2.1.20 | - | -
Fatty-acyl-ACP hydrolase | H2O + Myristoyl-ACP (n-C14:0ACP) -> Acyl carrier protein + H+ + Tetradecanoate (n-C14:0) | cytosol | 3.1.2.14 | WP_057781857.1 | -
Acyl-[acyl-carrier-protein] synthetase  (n-C14:1) | Acyl carrier protein + ATP + Tetradecenoate (n-C14:1) -> AMP + Diphosphate + Cis-tetradec-7-enoyl-[acyl-carrier protein] (n-C14:1) | cytosol | 6.2.1.20 | - | -
3-oxoacyl-[acyl-carrier-protein] synthase (n-C16:1) | H+ + Malonyl-[acyl-carrier protein] + Cis-tetradec-7-enoyl-[acyl-carrier protein] (n-C14:1) -> 3-oxo-cis-palm-9-eoyl-[acyl-carrier protein] + Acyl carrier protein + CO2 | cytosol | 2.3.1.41 | WP_057778989.1 or WP_057779017.1 or WP_057783499.1 or WP_057784039.1 | -
3-oxoacyl-[acyl-carrier-protein] reductase (n-C16:1) | 3-oxo-cis-palm-9-eoyl-[acyl-carrier protein] + H+ + NADPH -> (R)-3-hydroxy-cis-palm-9-eoyl-[acyl-carrier protein] + NADP+ | cytosol | 1.1.1.100 | WP_057779760.1 or WP_057782047.1 or WP_057782068.1 | -
3-hydroxyacyl-[acyl-carrier-protein] dehydratase (n-C16:1) | (R)-3-hydroxy-cis-palm-9-eoyl-[acyl-carrier protein] -> H2O + Trans-3-cis-9-palmitoleoyl-[acyl-carrier protein] | cytosol | 4.2.1.61 | WP_057779015.1 | -
Enoyl-[acyl-carrier-protein] reductase (NADH) (n-C16:1) | H+ + NADH + Trans-3-cis-9-palmitoleoyl-[acyl-carrier protein] -> Cis-hexadec-9-enoyl-[acyl-carrier protein] (n-C16:1) + NAD+ | cytosol | 1.3.1.9 | WP_057778481.1 or WP_057780359.1 | -
3-oxoacyl-[acyl-carrier-protein] synthase (n-C18:1) | H+ + Cis-hexadec-9-enoyl-[acyl-carrier protein] (n-C16:1) + Malonyl-[acyl-carrier protein] -> 3-oxo-cis-vacc-11-enoyl-[acyl-carrier protein] + Acyl carrier protein + CO2 | cytosol | 2.3.1.179 | WP_057778989.1 or WP_057779017.1 or WP_057783499.1 or WP_057784039.1 | -
3-oxoacyl-[acyl-carrier-protein] reductase (n-C18:1) | 3-oxo-cis-vacc-11-enoyl-[acyl-carrier protein] + H+ + NADPH -> (R)-3-hydroxy-cis-vacc-11-enoyl-[acyl-carrier protein] + NADP+ | cytosol | 1.1.1.100 | WP_057779760.1 or WP_057782047.1 or WP_057782068.1 | -
3-hydroxyacyl-[acyl-carrier-protein] dehydratase (n-C18:1) | (R)-3-hydroxy-cis-vacc-11-enoyl-[acyl-carrier protein] -> H2O + Trans-3-cis-11-vacceoyl-[acyl-carrier protein] | cytosol | 4.2.1.61 | WP_057779015.1 | -
Enoyl-[acyl-carrier-protein] reductase (NADH) (n-C18:1) | H+ + NADH + Trans-3-cis-11-vacceoyl-[acyl-carrier protein] -> NAD+ + Cis-octadec-11-enoyl-[acyl-carrier protein] (n-C18:1) | cytosol | 1.3.1.9 | WP_057778481.1 or WP_057780359.1 | -
Enoyl-[acyl-carrier-protein] reductase (NADPH) (n-C18:1) | H+ + NADPH + Trans-3-cis-11-vacceoyl-[acyl-carrier protein] -> NADP+ + Cis-octadec-11-enoyl-[acyl-carrier protein] (n-C18:1) | cytosol | 1.3.1.10 | WP_057780359.1 | -
Acyl-[acyl-carrier-protein] synthetase  (n-C18:1) | Acyl carrier protein + ATP + Octadecenoate (n-C18:1) -> AMP + Cis-octadec-11-enoyl-[acyl-carrier protein] (n-C18:1) + Diphosphate | cytosol | - | - | -
Acyl-[acyl-carrier-protein] synthetase  (n-C18:0) | Acyl carrier protein + ATP + Octadecanoate (n-C18:0) -> AMP + Octadecanoyl-ACP (n-C18:0ACP) + Diphosphate | cytosol | 6.2.1.20 | - | -
Acyl-[acyl-carrier-protein] synthetase  (n-C10:0) | Acyl carrier protein + ATP + Decanoate (n-C10:0) -> AMP + Decanoyl-ACP (n-C10:0ACP) + Diphosphate | cytosol | 6.2.1.20 | - | -
Fatty-acyl-ACP hydrolase | Decanoyl-ACP (n-C10:0ACP) + H2O -> Acyl carrier protein + Decanoate (n-C10:0) + H+ | cytosol | 3.1.2.21 | WP_057781857.1 | -
Fatty-acyl-ACP hydrolase | H2O + Cis-hexadec-9-enoyl-[acyl-carrier protein] (n-C16:1) -> Acyl carrier protein + H+ + Hexadecenoate (n-C16:1) | cytosol | 3.1.2.14 | WP_057781857.1 | -
Enoyl-[acyl-carrier-protein] reductase (NADPH) (n-C16:1) | H+ + NADPH + Trans-3-cis-9-palmitoleoyl-[acyl-carrier protein] -> Cis-hexadec-9-enoyl-[acyl-carrier protein] (n-C16:1) + NADP+ | cytosol | 1.3.1.10 | WP_057780359.1 | -
Fatty-acyl-ACP hydrolase | H2O + Cis-tetradec-7-enoyl-[acyl-carrier protein] (n-C14:1) -> Acyl carrier protein + H+ + Tetradecenoate (n-C14:1) | cytosol | 3.1.2.14 | WP_057781857.1 | -
Fatty-acyl-ACP hydrolase | H2O + Palmitoyl-ACP (n-C16:0ACP) -> Acyl carrier protein + H+ + Hexadecanoate (n-C16:0) | cytosol | 3.1.2.14 | WP_057781857.1 | -
Enoyl-[acyl-carrier-protein] reductase (NADPH) (n-C16:0) | H+ + NADPH + Trans-Hexadec-2-enoyl-[acyl-carrier protein] -> NADP+ + Palmitoyl-ACP (n-C16:0ACP) | cytosol | 1.3.1.10 | WP_057780359.1 | -
Enoyl-[acyl-carrier-protein] reductase (NADPH) (n-C14:0) | H+ + NADPH + Trans-Tetradec-2-enoyl-[acyl-carrier protein] -> Myristoyl-ACP (n-C14:0ACP) + NADP+ | cytosol | 2.3.1.86 | WP_057780359.1 | -
Fatty-acyl-ACP hydrolase | Dodecanoyl-ACP (n-C12:0ACP) + H2O -> Acyl carrier protein + Dodecanoate (n-C12:0) + H+ | cytosol | 3.1.2.21 | WP_057781857.1 | -
Enoyl-[acyl-carrier-protein] reductase (NADPH) (n-C12:0) | H+ + NADPH + Trans-Dodec-2-enoyl-[acyl-carrier protein] -> Dodecanoyl-ACP (n-C12:0ACP) + NADP+ | cytosol | 2.3.1.86 | WP_057780359.1 | -
Enoyl-[acyl-carrier-protein] reductase (NADPH) (n-C10:0) | H+ + NADPH + Trans-Dec-2-enoyl-[acyl-carrier protein] -> Decanoyl-ACP (n-C10:0ACP) + NADP+ | cytosol | 2.3.1.86 | WP_057780359.1 | -
Trans-2-decenoyl-ACP isomerase | Trans-Dec-2-enoyl-[acyl-carrier protein] <-> Cis-dec-3-enoyl-[acyl-carrier protein] (n-C10:1) | cytosol | - | WP_057779015.1 | -
3-oxoacyl-[acyl-carrier-protein] synthase (n-C12:1) | Cis-dec-3-enoyl-[acyl-carrier protein] (n-C10:1) + H+ + Malonyl-[acyl-carrier protein] -> 3-oxo-cis-dodec-5-enoyl-[acyl-carrier protein] + Acyl carrier protein + CO2 | cytosol | 2.3.1.41 | WP_057778989.1 or WP_057779017.1 or WP_057783499.1 or WP_057784039.1 | -
3-oxoacyl-[acyl-carrier-protein] reductase (n-C12:1) | 3-oxo-cis-dodec-5-enoyl-[acyl-carrier protein] + H+ + NADPH -> (R)-3-hydroxy-cis-dodec-5-enoyl-[acyl-carrier protein] + NADP+ | cytosol | 1.1.1.100 | WP_057779760.1 or WP_057782047.1 or WP_057782068.1 | -
3-hydroxyacyl-[acyl-carrier-protein] dehydratase (n-C12:1) | (R)-3-hydroxy-cis-dodec-5-enoyl-[acyl-carrier protein] -> H2O + Trans-3-cis-5-dodecenoyl-[acyl-carrier protein] | cytosol | 4.2.1.61 | WP_057779015.1 | -
Enoyl-[acyl-carrier-protein] reductase (NADH) (n-C12:1) | H+ + NADH + Trans-3-cis-5-dodecenoyl-[acyl-carrier protein] -> Cis-dodec-5-enoyl-[acyl-carrier protein] (n-C12:1) + NAD+ | cytosol | 1.3.1.9 | WP_057778481.1 or WP_057780359.1 | -
3-oxoacyl-[acyl-carrier-protein] synthase (n-C14:1) | Cis-dodec-5-enoyl-[acyl-carrier protein] (n-C12:1) + H+ + Malonyl-[acyl-carrier protein] -> 3-oxo-cis-myristol-7-eoyl-[acyl-carrier protein] + Acyl carrier protein + CO2 | cytosol | 2.3.1.41 | WP_057778989.1 or WP_057779017.1 or WP_057783499.1 or WP_057784039.1 | -
3-oxoacyl-[acyl-carrier-protein] reductase (n-C14:1) | 3-oxo-cis-myristol-7-eoyl-[acyl-carrier protein] + H+ + NADPH -> (R)-3-hydroxy-cis-myristol-7-eoyl-[acyl-carrier protein] + NADP+ | cytosol | 1.1.1.100 | WP_057779760.1 or WP_057782047.1 or WP_057782068.1 | -
3-hydroxyacyl-[acyl-carrier-protein] dehydratase (n-C14:1) | (R)-3-hydroxy-cis-myristol-7-eoyl-[acyl-carrier protein] -> H2O + Trans-3-cis-7-myristoleoyl-[acyl-carrier protein] | cytosol | 4.2.1.61 | WP_057779015.1 | -
Enoyl-[acyl-carrier-protein] reductase (NADH) (n-C14:1) | H+ + NADH + Trans-3-cis-7-myristoleoyl-[acyl-carrier protein] -> NAD+ + Cis-tetradec-7-enoyl-[acyl-carrier protein] (n-C14:1) | cytosol | 1.3.1.9 | WP_057778481.1 or WP_057780359.1 | -
Enoyl-[acyl-carrier-protein] reductase (NADPH) (n-C14:1) | H+ + NADPH + Trans-3-cis-7-myristoleoyl-[acyl-carrier protein] -> NADP+ + Cis-tetradec-7-enoyl-[acyl-carrier protein] (n-C14:1) | cytosol | 1.3.1.10 | WP_057780359.1 | -
Enoyl-[acyl-carrier-protein] reductase (NADPH) (n-C12:1) | H+ + NADPH + Trans-3-cis-5-dodecenoyl-[acyl-carrier protein] -> Cis-dodec-5-enoyl-[acyl-carrier protein] (n-C12:1) + NADP+ | cytosol | 1.3.1.10 | WP_057780359.1 | -
Fatty-acyl-ACP hydrolase | H2O + Octanoyl-ACP (n-C8:0ACP) -> Acyl carrier protein + H+ + Octanoate (n-C8:0) | cytosol | 3.1.2.21 | WP_057781857.1 | -
Enoyl-[acyl-carrier-protein] reductase (NADPH) (n-C8:0) | H+ + NADPH + Trans-Oct-2-enoyl-[acyl-carrier protein] -> NADP+ + Octanoyl-ACP (n-C8:0ACP) | cytosol | 2.3.1.86 | WP_057780359.1 | -
Enoyl-[acyl-carrier-protein] reductase (NADPH) (n-C6:0) | H+ + NADPH + Trans-Hex-2-enoyl-[acyl-carrier protein] -> Hexanoyl-ACP (n-C6:0ACP) + NADP+ | cytosol | 2.3.1.86 | WP_057780359.1 | -
Enoyl-[acyl-carrier-protein] reductase (NADPH) (n-C4:0) | But-2-enoyl-[acyl-carrier protein] + H+ + NADPH -> Butyryl-ACP (n-C4:0ACP) + NADP+ | cytosol | 2.3.1.86 | WP_057780359.1 | -
D-alanine-D-alanine ligase (reversible) | 2 D-Alanine + ATP <-> ADP + D-Alanyl-D-alanine + H+ + Phosphate | cytosol | 6.3.2.4 | WP_057783876.1 | -
UDP-N-acetylmuramoyl-L-alanyl-D-glutamyl-meso-2,6-diaminopimeloyl-D-alanyl-D-alanine synthetase | D-Alanyl-D-alanine + ATP + UDP-N-acetylmuramoyl-L-alanyl-D-gamma-glutamyl-meso-2,6-diaminopimelate -> ADP + H+ + Phosphate + UDP-N-acetylmuramoyl-L-alanyl-D-glutamyl-meso-2,6-diaminopimeloyl-D-alanyl-D-alanine | cytosol | 6.3.2.10 | WP_057779770.1 | -
Phospho-N-acetylmuramoyl-pentapeptide-transferase (meso-2,6-diaminopimelate) | Undecaprenyl phosphate + UDP-N-acetylmuramoyl-L-alanyl-D-glutamyl-meso-2,6-diaminopimeloyl-D-alanyl-D-alanine -> Undecaprenyl-diphospho-N-acetylmuramoyl-L-alanyl-D-glutamyl-meso-2,6-diaminopimeloyl-D-alanyl-D-alanine + UMP | cytosol | 2.7.8.13 | WP_057782347.1 | -
UDP-N-acetylglucosamine-N-acetylmuramyl-(pentapeptide)pyrophosphoryl-undecaprenol N-acetylglucosamine transferase | UDP-N-acetyl-D-glucosamine + Undecaprenyl-diphospho-N-acetylmuramoyl-L-alanyl-D-glutamyl-meso-2,6-diaminopimeloyl-D-alanyl-D-alanine -> H+ + Undecaprenyl-diphospho-N-acetylmuramoyl-(N-acetylglucosamine)-L-ala-D-glu-meso-2,6-diaminopimeloyl-D-ala-D-ala + UDP | cytosol | 2.4.1.227 | WP_057782341.1 | -
Fatty-acid-CoA thioesterase (decanoate) | Decanoyl-CoA (n-C10:0CoA) + H2O -> CoA + Decanoate (n-C10:0) + H+ | cytosol | 3.1.2.2 | WP_057782750.1 | -
Fatty-acid-CoA thioesterase (tetradecanoate) | H2O + Tetradecanoyl-CoA (n-C14:0CoA) -> CoA + H+ + Tetradecanoate (n-C14:0) | cytosol | 3.1.2.2 | WP_057778713.1 or WP_057782750.1 | -
Fatty-acid-CoA thioesterase (hexadecanoate) | H2O + Palmitoyl-CoA (n-C16:0CoA) -> CoA + H+ + Hexadecanoate (n-C16:0) | cytosol | 3.1.2.22 | WP_057778713.1 or WP_057782750.1 | -
Fatty-acid-CoA thioesterase (octadecanoate) | H2O + Stearoyl-CoA (n-C18:0CoA) -> CoA + H+ + Octadecanoate (n-C18:0) | cytosol | 3.1.2.2 | WP_057782750.1 | -
Fatty-acid-CoA thioesterase (octadecenoate) | H2O + Octadecenoyl-CoA (n-C18:1CoA) -> CoA + H+ + Octadecenoate (n-C18:1) | cytosol | - | WP_057782750.1 | -
Fatty-acid-CoA thioesterase (hexanoate) | H2O + Hexanoyl-CoA (n-C6:0CoA) -> CoA + H+ + Hexanoate (n-C6:0) | cytosol | - | WP_057782750.1 | -
Fatty-acid-CoA thioesterase (octanoate) | H2O + Octanoyl-CoA (n-C8:0CoA) -> CoA + H+ + Octanoate (n-C8:0) | cytosol | - | WP_057782750.1 | -
Fatty-acid-CoA ligase (dodecanoate transport via vectoral Co-A coupling) | ATP [cytosol] + CoA [cytosol] + Dodecanoate (n-C12:0) [periplasm] + H+ [periplasm] -> AMP [cytosol] + Dodecanoyl-CoA (n-C12:0CoA) [cytosol] + H+ [cytosol] + Diphosphate [cytosol] | several | - | - | -
Fatty-acid-CoA thioesterase (dodecanoate) | Dodecanoyl-CoA (n-C12:0CoA) + H2O -> CoA + Dodecanoate (n-C12:0) + H+ | cytosol | 3.1.2.2 | WP_057782750.1 | -
Fatty-acid-CoA ligase (tetradecenoate transport via vectoral Co-A coupling) | ATP [cytosol] + CoA [cytosol] + H+ [periplasm] + Tetradecenoate (n-C14:1) [periplasm] -> AMP [cytosol] + H+ [cytosol] + Diphosphate [cytosol] + Tetradecenoyl-CoA (n-C14:1CoA) [cytosol] | several | - | - | -
Fatty-acid-CoA thioesterase (tetradecenoate) | H2O + Tetradecenoyl-CoA (n-C14:1CoA) -> CoA + H+ + Tetradecenoate (n-C14:1) | cytosol | - | WP_057782750.1 | -
Fatty-acid-CoA ligase (hexadecenoate transport via vectoral Co-A coupling) | ATP [cytosol] + CoA [cytosol] + H+ [periplasm] + Hexadecenoate (n-C16:1) [periplasm] -> AMP [cytosol] + H+ [cytosol] + Hexadecenoyl-CoA (n-C16:1CoA) [cytosol] + Diphosphate [cytosol] | several | - | - | -
Fatty-acid-CoA thioesterase (hexadecenoate) | H2O + Hexadecenoyl-CoA (n-C16:1CoA) -> CoA + H+ + Hexadecenoate (n-C16:1) | cytosol | - | WP_057778713.1 or WP_057782750.1 | -
Glucosamine-1-phosphate N-acetyltransferase | Acetyl-CoA + D-Glucosamine 1-phosphate -> N-Acetyl-D-glucosamine 1-phosphate + CoA + H+ | cytosol | 2.3.1.157 | WP_057778425.1 | -
UDP-N-acetylglucosamine diphosphorylase | N-Acetyl-D-glucosamine 1-phosphate + H+ + UTP -> Diphosphate + UDP-N-acetyl-D-glucosamine | cytosol | 2.7.7.23 | WP_057778425.1 | -
UDP-N-acetylglucosamine 1-carboxyvinyltransferase | Phosphoenolpyruvate + UDP-N-acetyl-D-glucosamine -> Phosphate + UDP-N-acetyl-3-O-(1-carboxyvinyl)-D-glucosamine | cytosol | 2.5.1.7 | WP_057783689.1 | -
UDP-N-acetylenolpyruvoylglucosamine reductase | H+ + NADPH + UDP-N-acetyl-3-O-(1-carboxyvinyl)-D-glucosamine -> NADP+ + UDP-N-acetylmuramate | cytosol | 1.3.1.98 | WP_057780476.1 | -
UDP-N-acetylmuramoyl-L-alanine synthetase | L-Alanine + ATP + UDP-N-acetylmuramate -> ADP + H+ + Phosphate + UDP-N-acetylmuramoyl-L-alanine | cytosol | 6.3.2.8 | WP_057782339.1 | -
UDP-N-acetylmuramoyl-L-alanyl-D-glutamate synthetase | ATP + D-Glutamate + UDP-N-acetylmuramoyl-L-alanine -> ADP + H+ + Phosphate + UDP-N-acetylmuramoyl-L-alanyl-D-glutamate | cytosol | 6.3.2.9 | WP_057782345.1 | -
UDP-N-acetylmuramoyl-L-alanyl-D-glutamyl-meso-2,6-diaminopimelate synthetase | Meso-2,6-Diaminoheptanedioate + ATP + UDP-N-acetylmuramoyl-L-alanyl-D-glutamate -> ADP + H+ + Phosphate + UDP-N-acetylmuramoyl-L-alanyl-D-gamma-glutamyl-meso-2,6-diaminopimelate | cytosol | 6.3.2.13 | WP_057782349.1 | -
Alpha-D-glucose cytidylyltransferase | CTP + D-Glucose 1-phosphate + H+ <-> Diphosphate + CDP-glucose | cytosol | 2.7.7.33 | - | -
CDP glucose 4 6 dehydratase | CDP-glucose -> H2O + CDP-4-dehydro-6-deoxy-D-glucose | cytosol | 4.2.1.45 | - | -
CDP 4 dehydro 6 deoxyglucose reductase | H+ + NADH + CDP-4-dehydro-6-deoxy-D-glucose -> H2O + NAD+ + CDP-4-dehydro-3-6-dideoxy-D-glucose | cytosol | - | - | -
CDP abequose synthase | H+ + NADH + CDP-4-dehydro-3-6-dideoxy-D-glucose -> NAD+ + CDP-abequose | cytosol | - | - | -
Glucose-1-phosphate thymidylyltransferase | DTTP + D-Glucose 1-phosphate + H+ -> DTDPglucose + Diphosphate | cytosol | 2.7.7.24 | WP_057778927.1 or WP_057784143.1 | -
DTDPglucose 4,6-dehydratase | DTDPglucose -> DTDP-4-dehydro-6-deoxy-D-glucose + H2O | cytosol | 4.2.1.46 | WP_057778925.1 or WP_057783148.1 | -
DTDP-4-dehydrorhamnose 3,5-epimerase | DTDP-4-dehydro-6-deoxy-D-glucose -> DTDP-4-dehydro-6-deoxy-L-mannose | cytosol | 5.1.3.13 | WP_057778929.1 | -
DTDP-4-dehydrorhamnose reductase | DTDP-4-dehydro-6-deoxy-L-mannose + H+ + NADPH -> DTDP-L-rhamnose + NADP+ | cytosol | 1.1.1.133 | WP_057778931.1 | -
UTP-glucose-1-phosphate uridylyltransferase (irreversible) | D-Glucose 1-phosphate + H+ + UTP -> Diphosphate + UDPglucose | cytosol | 2.7.7.9 | WP_057782171.1 or WP_057782536.1 | -
UDPglucose 6-dehydrogenase | H2O + 2 NAD+ + UDPglucose -> 3 H+ + 2 NADH + UDP-D-glucuronate | cytosol | 1.1.1.22 | WP_057783144.1 | -
Glutamine-fructose-6-phosphate transaminase | D-Fructose 6-phosphate + L-Glutamine -> D-Glucosamine 6-phosphate + L-Glutamate | cytosol | 2.6.1.16 | WP_057777835.1 | -
Phosphoglucosamine mutase | D-Glucosamine 1-phosphate <-> D-Glucosamine 6-phosphate | cytosol | 5.4.2.10 | - | -
Glutamate racemase | D-Glutamate <-> L-Glutamate | cytosol | 5.1.1.3 | WP_057777983.1 | -
O-antigen Acetyl-Transferase | Acetyl-CoA + Undecaprenyl diphosphate galactose-rhamnose-mannose-abequose -> CoA + Undecaprenyl diphosphate galactose-rhamnose-mannose-abequose-acetyl | cytosol | - | - | -
Undecaprenyl-diphosphatase | H2O + Undecaprenyl diphosphate -> H+ + Phosphate + Undecaprenyl phosphate | cytosol | - | WP_057782887.1 | -
Undecaprenyl phosphate 4-amino-4-deoxy L-arabinose synthase | Undecaprenyl phosphate + Uridine 5''-diphospho-{beta}-4-deoxy-4-amino-L-arabinose -> Undecaprenyl phosphate-4-amino-4-deoxy-L-arabinose + UDP | cytosol | - | WP_057778432.1 | -
Undecaprenyl-diphosphatase (periplasm) | H2O + Undecaprenyl diphosphate -> H+ + Phosphate + Undecaprenyl phosphate | extracellular space | - | WP_057782887.1 | -
GDP-mannose phyrophosphatase | GDP-D-mannose + H2O -> GMP + 2 H+ + D-Mannose 1-phosphate | cytosol | 3.6.1.21 | WP_057781652.1 | -
Mannose-1-phosphate guanylyltransferase (GDP) | GDP + H+ + D-Mannose 1-phosphate -> GDP-D-mannose + Phosphate | cytosol | 2.7.7.22 | WP_057783917.1 | -